EMBL GEMs Lactobacillus malefermentans DSM 5705 KCTC 3548: Tyrosine, Tryptophan, and Phenylalanine Metabolism
Organism: Lactobacillus malefermentans DSM 5705 KCTC 3548
20 reactions and 17 genes.
The model file names no subsystems; reactions are grouped by the subsystem or pathway that their identifiers have in BiGG, VMH, KEGG or MetaCyc, so a group may be only a fragment of its pathway.

reaction | equation | compartment | EC | gene rule | PMID
3-deoxy-D-arabino-heptulosonate 7-phosphate synthetase | D-Erythrose 4-phosphate + H2O + Phosphoenolpyruvate -> 2-Dehydro-3-deoxy-D-arabino-heptonate 7-phosphate + Phosphate | cytosol | 2.5.1.54 | - | -
3-dehydroquinate synthase | 2-Dehydro-3-deoxy-D-arabino-heptonate 7-phosphate -> 3-Dehydroquinate + Phosphate | cytosol | 4.2.3.4 | - | -
3-dehydroquinate dehydratase, irreversible | 3-Dehydroquinate -> 3-Dehydroshikimate + H2O | cytosol | 4.2.1.10 | WP_010619374.1 | -
Shikimate dehydrogenase | 3-Dehydroshikimate + H+ + NADPH <-> NADP+ + Shikimate | cytosol | 1.1.1.282 | WP_010619372.1 | -
Shikimate kinase | ATP + Shikimate -> ADP + H+ + Shikimate 5-phosphate | cytosol | 2.7.1.71 | WP_010620441.1 | -
3-phosphoshikimate 1-carboxyvinyltransferase | Phosphoenolpyruvate + Shikimate 5-phosphate <-> 5-O-(1-Carboxyvinyl)-3-phosphoshikimate + Phosphate | cytosol | 2.5.1.19 | WP_010620443.1 | -
Chorismate synthase | 5-O-(1-Carboxyvinyl)-3-phosphoshikimate -> Chorismate + Phosphate | cytosol | 4.2.3.5 | WP_010620444.1 | -
Anthranilate synthase | Chorismate + L-Glutamine -> Anthranilate + L-Glutamate + H+ + Pyruvate | cytosol | 4.1.3.27 | WP_010619306.1 or WP_010620329.1 or (WP_010619305.1 and WP_010619306.1) | -
Anthranilate phosphoribosyltransferase | Anthranilate + 5-Phospho-alpha-D-ribose 1-diphosphate -> Diphosphate + N-(5-Phospho-D-ribosyl)anthranilate | cytosol | 2.4.2.18 | WP_010619306.1 or WP_010619307.1 | -
Phosphoribosylanthranilate isomerase (irreversible) | N-(5-Phospho-D-ribosyl)anthranilate -> 1-(2-Carboxyphenylamino)-1-deoxy-D-ribulose 5-phosphate | cytosol | 5.3.1.24 | WP_010619309.1 | -
Indole-3-glycerol-phosphate synthase | 1-(2-Carboxyphenylamino)-1-deoxy-D-ribulose 5-phosphate + H+ -> C'-(3-Indolyl)-glycerol 3-phosphate + CO2 + H2O | cytosol | 4.1.1.48 | WP_010619308.1 | -
Tryptophan synthase (indoleglycerol phosphate) | C'-(3-Indolyl)-glycerol 3-phosphate + L-Serine -> Glyceraldehyde 3-phosphate + H2O + L-Tryptophan | cytosol | 4.2.1.20 | WP_010619310.1 and WP_010619311.1 | -
Tryptophan synthase (indoleglycerol phosphate) | C'-(3-Indolyl)-glycerol 3-phosphate -> Glyceraldehyde 3-phosphate + Indole | cytosol | 4.2.1.20 | WP_010619311.1 | -
Tryptophan synthase (indole) | Indole + L-Serine -> H2O + L-Tryptophan | cytosol | 4.2.1.20 | WP_010619310.1 | -
Phenylalanine transaminase | 2-Oxoglutarate + L-Phenylalanine <-> L-Glutamate + Phenylpyruvate | cytosol | 2.6.1.9 | WP_010620149.1 | -
Tyrosine transaminase | 2-Oxoglutarate + L-Tyrosine <-> 3-(4-Hydroxyphenyl)pyruvate + L-Glutamate | cytosol | 2.6.1.1, 2.6.1.5, 2.6.1.57 | WP_010620149.1 | -
Indolepyruvate ferredoxin oxidoreductase (phenylpyvurate) | CoA + Phenylpyruvate + Ferredoxin (oxidized form 4:2) <-> CO2 + H+ + Phenylacetyl-CoA + Ferredoxin (reduced form 4:2) | cytosol | - | - | -
Chorismate mutase | Chorismate -> Prephenate | cytosol | 5.4.99.5 | WP_010620440.1 | -
Prephenate dehydrogenase | NAD+ + Prephenate -> 3-(4-Hydroxyphenyl)pyruvate + CO2 + NADH | cytosol | 1.3.1.12 | WP_010620440.1 or WP_010620442.1 or WP_010620443.1 | -
Prephenate dehydratase | H+ + Prephenate -> CO2 + H2O + Phenylpyruvate | cytosol | 4.2.1.91 | WP_010620615.1 | -

Genes: WP_010619306.1, WP_010619307.1, WP_010620329.1, WP_010619305.1, WP_010620440.1, WP_010620444.1, WP_010619374.1, WP_010619308.1, WP_010620149.1, WP_010620442.1, WP_010620443.1, WP_010620615.1, WP_010619309.1, WP_010619372.1, WP_010620441.1, WP_010619310.1, WP_010619311.1